# Cell cycle organisation > mitosis and meiosis > meiotic recombination

Organism: Eucalyptus grandis
Source: MapMan bin assignment (PLAZA 5.0)

Cell cycle organisation > mitosis and meiosis > meiotic recombination > meiotic initiation (9):
- Eucgr.B00952
- Eucgr.B00955
- LOC104415690 (protein DYAD)
- LOC104417984 (protein DYAD)
- LOC104422609 (uncharacterized LOC104422609)
- LOC104423733 (PHD finger protein MALE MEIOCYTE DEATH 1)
- LOC104424613 (meiosis-specific protein ASY3)
- LOC104434546 (uncharacterized LOC104434546)
- LOC104455622 (PHD finger protein MALE MEIOCYTE DEATH 1)

Cell cycle organisation > mitosis and meiosis > meiotic recombination > meiotic double strand break initiation (12):
Eucgr.D02408, Eucgr.E00781, LOC104442102, Eucgr.D02411, Eucgr.D02400, LOC104417056, LOC104456431, LOC104442198, LOC104439719, LOC104414204, LOC104434106, Eucgr.K00479

Cell cycle organisation > mitosis and meiosis > meiotic recombination > meiotic double strand break processing (4):
- LOC104423592 (protein gamma response 1)
- LOC104433933 (nijmegen breakage syndrome 1 protein)
- LOC104448396 (double-strand break repair protein MRE11)
- LOC104456005 (DNA repair protein RAD50)

Cell cycle organisation > mitosis and meiosis > meiotic recombination > DNA strand exchange (14):
LOC104426355, LOC104420611, LOC104435958, LOC104442349, LOC104430614, LOC104436530, LOC104453807, LOC104437402, Eucgr.K02554, LOC104418268, LOC104436526, LOC104438150, LOC104425632, LOC104437239

Cell cycle organisation > mitosis and meiosis > meiotic recombination > meiotic crossover (27):
LOC104456308, LOC104443672, LOC104429846, LOC104422841, LOC104457005, LOC104425761, LOC104417677, LOC104424299, LOC104451930, LOC104450731, LOC104450068, LOC104423905, LOC104456061, LOC104443553, LOC104416017, LOC104416598, LOC104452691, LOC104454563, Eucgr.L01882, LOC104418179, LOC104448218, LOC104433521, LOC104450138, LOC104422707, LOC104447946,
LOC104426038, LOC104424408

Cell cycle organisation > mitosis and meiosis > meiotic recombination > meiotic exit (3):
Eucgr.L00875, LOC104425583, Eucgr.J02462

Identifier: 13.3.5
Parent bin: Cell cycle organisation > mitosis and meiosis
Child terms with annotated genes: Cell cycle organisation > mitosis and meiosis > meiotic recombination > meiotic initiation (9); Cell cycle organisation > mitosis and meiosis > meiotic recombination > meiotic double strand break initiation (12); Cell cycle organisation > mitosis and meiosis > meiotic recombination > meiotic double strand break processing (4); Cell cycle organisation > mitosis and meiosis > meiotic recombination > DNA strand exchange (14); Cell cycle organisation > mitosis and meiosis > meiotic recombination > meiotic crossover (27); Cell cycle organisation > mitosis and meiosis > meiotic recombination > meiotic exit (3)
